Fatty acid activation in Agromyces subbeticus DSM 16689
Subsystem of EMBL GEMs Agromyces subbeticus DSM 16689, a genome-scale metabolic model of Agromyces subbeticus DSM 16689. It holds 3 reactions and 3 genes.
The model file names no subsystems; reactions are grouped by the subsystem or pathway that their identifiers have in BiGG, VMH, KEGG or MetaCyc, so a group may be only a fragment of its pathway.

1. Fatty acid  CoA ligase  hexadecanoate, EC 6.2.1.3
   ATP + CoA + Hexadecanoate (n-C16:0) → AMP + Palmitoyl-CoA (n-C16:0CoA) + Diphosphate  (cytosol)
   Genes: WP_022892288.1 or WP_022893361.1 or WP_022894179.1

2. Fatty acid  CoA ligase  hexadecenoate
   ATP + CoA + Hexadecenoate (n-C16:1) → AMP + Hexadecenoyl-CoA (n-C16:1CoA) + Diphosphate  (cytosol)
   Genes: WP_022892288.1 or WP_022894179.1

3. Fatty acid  CoA ligase  octadecenoate
   ATP + CoA + Octadecenoate (n-C18:1) → AMP + Octadecenoyl-CoA (n-C18:1CoA) + Diphosphate  (cytosol)
   Genes: WP_022892288.1 or WP_022894179.1